Pathway: Pentose phosphate pathway - Sulfurospirillum halorespirans
KEGG pathway shal00030
Organism: Sulfurospirillum halorespirans (Prokaryotes > Bacteria > Campylobacterota > Sulfurospirillum)
The steps and any description are KEGG's general ones. This genome's genes are matched to them by orthology.
Class: Metabolism > Carbohydrate metabolism

[Pentose phosphate pathway, non-oxidative phase, fructose-6P => ribose-5P (module M00007, complete in this genome)]
(1) D-Fructose 6-phosphate + D-Glyceraldehyde 3-phosphate <=> D-Erythrose 4-phosphate + D-Xylulose 5-phosphate (R01067, EC 2.2.1.1). Catalysed by transketolase: SHALO_2401.
(2) D-Erythrose 4-phosphate + D-Fructose 6-phosphate <=> Sedoheptulose 7-phosphate + D-Glyceraldehyde 3-phosphate. Sedoheptulose 7-phosphate + D-Glyceraldehyde 3-phosphate <=> D-Erythrose 4-phosphate + D-Fructose 6-phosphate (R08575, EC 2.2.1.2). Catalysed by transaldolase: SHALO_0251.
(3) Sedoheptulose 7-phosphate + D-Glyceraldehyde 3-phosphate <=> D-Ribose 5-phosphate + D-Xylulose 5-phosphate (R01641, EC 2.2.1.1). Catalysed by transketolase: SHALO_2401.
(4) D-Xylulose 5-phosphate <=> D-Ribulose 5-phosphate. D-Ribulose 5-phosphate <=> D-Xylulose 5-phosphate (R01529, EC 5.1.3.1). Catalysed by ribulose-phosphate 3-epimerase: SHALO_1988.
(5) D-Ribulose 5-phosphate <=> D-Ribose 5-phosphate. D-Ribose 5-phosphate <=> D-Ribulose 5-phosphate (R01056, EC 5.3.1.6). Catalysed by ribose 5-phosphate isomerase B: SHALO_1100.

[Pentose phosphate pathway (Pentose phosphate cycle) (module M00004, partly present)]
(1) beta-D-Glucose 6-phosphate => D-Glucono-1,5-lactone 6-phosphate. Reaction R02736 or R10907. No gene is listed for this step.
(2) D-Glucono-1,5-lactone 6-phosphate => 6-Phospho-D-gluconate. Reaction R02035. No gene is listed for this step.
(3) 6-Phospho-D-gluconate => D-Ribulose 5-phosphate. Reaction R01528 or R10221. No gene is listed for this step.
(4) D-Ribulose 5-phosphate <=> D-Xylulose 5-phosphate. Reaction R01529 (SHALO_1988), as in step 4 of module M00007.
(5) From the product of step 3: D-Ribulose 5-phosphate <=> D-Ribose 5-phosphate. Reaction R01056 (SHALO_1100), as in step 5 of module M00007.
(6) D-Ribose 5-phosphate + D-Xylulose 5-phosphate <=> Sedoheptulose 7-phosphate + D-Glyceraldehyde 3-phosphate. Reaction R01641 (SHALO_2401), as in step 3 of module M00007.
(7) Sedoheptulose 7-phosphate + D-Glyceraldehyde 3-phosphate <=> D-Erythrose 4-phosphate + D-Fructose 6-phosphate. Reaction R08575 (SHALO_0251), as in step 2 of module M00007.
(8) D-Erythrose 4-phosphate + D-Xylulose 5-phosphate <=> D-Fructose 6-phosphate + D-Glyceraldehyde 3-phosphate. Reaction R01067 (SHALO_2401), as in step 1 of module M00007.
(9) D-Fructose 6-phosphate <=> alpha-D-Glucose 6-phosphate. alpha-D-Glucose 6-phosphate <=> D-Fructose 6-phosphate (R13199, EC 5.3.1.9). Catalysed by glucose-6-phosphate isomerase: SHALO_1395.
(10) alpha-D-Glucose 6-phosphate <=> beta-D-Glucose 6-phosphate (R02739, EC 5.3.1.9). Catalysed by glucose-6-phosphate isomerase: SHALO_1395.

[Further reactions]
D-Fructose 1,6-bisphosphate <=> D-Glyceraldehyde 3-phosphate. D-Fructose 1,6-bisphosphate <=> Glycerone phosphate + D-Glyceraldehyde 3-phosphate (R01068, EC 4.1.2.13). Catalysed by fructose-bisphosphate aldolase, class II: SHALO_1694.
D-Ribose 5-phosphate <=> 5-Phospho-alpha-D-ribose 1-diphosphate. ATP + D-Ribose 5-phosphate <=> AMP + 5-Phospho-alpha-D-ribose 1-diphosphate (R01049, EC 2.7.6.1). Catalysed by ribose-phosphate pyrophosphokinase: SHALO_0392.
D-Glyceraldehyde => D-Glycerate. D-Glyceraldehyde + H2O + Oxidized ferredoxin <=> D-Glycerate + H+ + Reduced ferredoxin (R08571, EC 1.2.7.5). Catalysed by aldehyde:ferredoxin oxidoreductase: SHALO_2143.
D-Xylulose 5-phosphate => D-Glyceraldehyde 3-phosphate. D-Xylulose 5-phosphate + Orthophosphate <=> Acetyl phosphate + D-Glyceraldehyde 3-phosphate + H2O (R01621, EC 4.1.2.9). Catalysed by xylulose-5-phosphate/fructose-6-phosphate phosphoketolase: SHALO_0435.
D-Fructose 1,6-bisphosphate => D-Fructose 6-phosphate. D-Fructose 1,6-bisphosphate + H2O <=> D-Fructose 6-phosphate + Orthophosphate (R00762, EC 3.1.3.11). Catalysed by fructose-1,6-bisphosphatase I: SHALO_0880.
alpha-D-Glucose 6-phosphate <=> beta-D-Fructose 6-phosphate (R02740, EC 5.3.1.9). Catalysed by glucose-6-phosphate isomerase: SHALO_1395.
D-Gluconic acid => 2-Keto-D-gluconic acid. D-Gluconic acid + FAD <=> 2-Keto-D-gluconic acid + FADH2 (R01741, EC 1.1.99.3). Catalysed by gluconate 2-dehydrogenase gamma chain: SHALO_1275.
alpha-D-Ribose 1-phosphate <=> D-Ribose 5-phosphate (R01057, EC 5.4.2.2). Catalysed by phosphomannomutase / phosphoglucomutase: SHALO_2236.

[Modules complete in this genome]
PRPP biosynthesis, ribose-5P => PRPP (M00005)
Pentose phosphate pathway, non-oxidative phase, fructose-6P => ribose-5P (M00007)
